L-homocysteine biosynthesis in Sphingomonas parva (ex Maeng et al. 2020)

Class: Amino-acid biosynthesis. Proteins placed by automatic annotation (unreviewed entries).

Sub-pathway: L-homocysteine from S-adenosyl-L-homocysteine
Step 1 of 1: adenosylhomocysteinase (EC 3.13.2.1). Genes: ahcY (E2493_11205, A0A4Y8ZUL4)
  S-adenosyl-L-homocysteine + H2O = L-homocysteine + adenosine [RHEA:21708]
